ATXN7L3: predicted functional interactions
Reactome functional interaction network. Organism: Homo sapiens.

ATXN7L3 has a predicted functional interaction (classifier score) with ELP4 (0.89), KAT2B (0.88), KLF6 (0.91), MEAF6 (0.89), SERTAD1 (0.91), YAF2 (0.90).